MapMan bin: Carbohydrate metabolism
Species: Arabidopsis thaliana
Database: MapMan bin assignment (PLAZA 5.0)
Identifier: 3
Child terms with annotated genes: Carbohydrate metabolism > sucrose metabolism (59); Carbohydrate metabolism > gluconeogenesis (6); Carbohydrate metabolism > fermentation (8); Carbohydrate metabolism > plastidial glycolysis (15); Carbohydrate metabolism > nucleotide sugar biosynthesis (64); Carbohydrate metabolism > starch metabolism (48); Carbohydrate metabolism > trehalose metabolism (15); Carbohydrate metabolism > oligosaccharide metabolism (12); Carbohydrate metabolism > sorbitol metabolism (3); Carbohydrate metabolism > mannose metabolism (7); Carbohydrate metabolism > galactose metabolism (1); Carbohydrate metabolism > ribose metabolism (1); Carbohydrate metabolism > oxidative pentose phosphate pathway (22)

Carbohydrate metabolism > sucrose metabolism (59):
A/N-InvA, A/N-InvB, A/N-InvC, A/N-InvD, A/N-InvF, APE2, AT1G06020, AT1G06030, AT1G47845, AT1G62660, AT1G66430, AT2G31390, AT2G35840, AT3G54270, AT3G59480, AT4G10260, AT5G42740, AT5G51830, ATBETAFRUCT4, ATBFRUCT1, ATHXK4, ATSPS4F, CINV1, CINV2, CWINV2,
cwINV4, CWINV5, cwINV6, F2KP, FBA5, FBA6, FBA7, FBA8, FBP, FRUCT5, HKL1, HKL3, HXK1, HXK2, HXK3, INV-E, INVH, PGM2, PGM3, SPP1, SPP2, SPS1F, SPS2F, SPS3F, SUS1,
SUS2, SUS3, SUS4, SUS5, SUS6, SUT2, TPI, UGP1, UGP2

Carbohydrate metabolism > gluconeogenesis (6):
- FBP (Inositol monophosphatase family protein)
- PCK1 (phosphoenolpyruvate carboxykinase 1)
- PCK2 (phosphoenolpyruvate carboxykinase 2)
- PPDK (pyruvate orthophosphate dikinase)
- RP1
- RP2 (PPDK regulatory protein 2)

Carbohydrate metabolism > fermentation (8):
- ADH1 (alcohol dehydrogenase 1)
- ALDH2B4 (aldehyde dehydrogenase 2B4)
- ALDH2B7 (aldehyde dehydrogenase 2B7)
- AT4G17260 (Lactate/malate dehydrogenase family protein)
- AT4G33070 (Thiamine pyrophosphate dependent pyruvate decarboxylase family protein)
- AT5G01320 (Thiamine pyrophosphate dependent pyruvate decarboxylase family protein)
- PDC2 (pyruvate decarboxylase-2)
- PDC3 (pyruvate decarboxylase-3)

Carbohydrate metabolism > plastidial glycolysis (15):
- PKp3 (plastidial pyruvate kinase 3)
- PGK1 (phosphoglycerate kinase 1)
- TIM (triosephosphate isomerase)
- FBA1 (fructose-bisphosphate aldolase 1)
- PFK5 (phosphofructokinase 5)
- ENO1 (enolase 1)
- PDE345 (Aldolase superfamily protein)
- GAPCP-2 (glyceraldehyde-3-phosphate dehydrogenase of plastid 2)
- GAPCP-1 (glyceraldehyde-3-phosphate dehydrogenase of plastid 1)
- FBA2 (fructose-bisphosphate aldolase 2)
- PKP-ALPHA (Pyruvate kinase family protein)
- AT1G22170 (Phosphoglycerate mutase family protein)
- PGM
- AT1G56190 (Phosphoglycerate kinase family protein)
- PKP-BETA1 (plastidic pyruvate kinase beta subunit 1)

Carbohydrate metabolism > nucleotide sugar biosynthesis (64):
ARA1, AT1G30540, AT1G74910, AT2G04650, AT3G01010, AT3G42850, AT3G55590, AT4G20460, AT4G30570, AT5G14470, AUD1, AXS1, AXS2, CYT1, DRT101, DUR, FKGP, GAE1, GAE2, GAE3, GAE4, GAE5, GAE6, GalAK, GER1,
GER2, GFAT, GLCAK, GlcNAc1pUT1, GlcNAc1pUT2, GMD1, GNA1, MEE25, MIOX1, MIOX2, MIOX4, MIOX5, MUM4, MUR1, MUR4, NRS/ER, NUDT9, RGP1, RGP2, RGP3, RGP4, RGP5, RHD1, RHM1, RHM3,
UDG4, UGD1, UGD2, UGD3, UGE1, UGE2, UGE3, UGE5, USP, UXS1, UXS3, UXS4, UXS5, UXS6

Carbohydrate metabolism > starch metabolism (48):
- ADG1 (ADP glucose pyrophosphorylase 1)
- AMY1 (alpha-amylase-like protein)
- AMY2 (alpha-amylase-like 2)
- AMY3 (alpha-amylase-like 3)
- APL1 (ADP glucose pyrophosphorylase large subunit 1)
- APL2 (ADPGLC-PPase large subunit)
- APL3 (Glucose-1-phosphate adenylyltransferase family protein)
- APL4 (Glucose-1-phosphate adenylyltransferase family protein)
- APS2
- AT1G27070 (5'-AMP-activated protein kinase-like protein)
- AT1G42430 (inactive purple acid phosphatase-like protein)
- AT4G32190 (Myosin heavy chain-related protein)
- AT5G03420 (5'-AMP-activated protein kinase-like protein)
- AT5G17523 (maltose excess-like protein)
- AT5G65685 (UDP-Glycosyltransferase superfamily protein)
- BAM1
- BAM2
- BAM4 (beta-amylase 4)
- BAM5 (beta-amylase 5)
- BAM6 (beta-amylase 6)
- BMY3 (beta-amylase 3)
- CT-BMY (chloroplast beta-amylase)
- DBE1 (debranching enzyme 1)
- DPE1 (disproportionating enzyme)
- DPE2 (disproportionating enzyme 2)
- EMB2729 (Alpha amylase family protein)
- GBSS1 (UDP-Glycosyltransferase superfamily protein)
- ISA1 (isoamylase 1)
- ISA3 (isoamylase 3)
- LDA (limit dextrinase)
- LSF1 (uncharacterized protein)
- LSF2 (dual specificity protein phosphatase (DsPTP1) family protein)
- MFP1 (MAR binding filament-like protein 1)
- PGI1 (phosphoglucose isomerase 1)
- PGLCT (plastidic GLC translocator)
- PGM
- PHS1
- PHS2 (alpha-glucan phosphorylase 2)
- PWD
- RCP1 (root cap 1 (RCP1))
- SBE2.1 (starch branching enzyme 2.1)
- SBE2.2 (starch branching enzyme 2.2)
- SEX1 (Pyruvate phosphate dikinase, PEP/pyruvate binding domain-containing protein)
- SEX4 (dual specificity protein phosphatase (DsPTP1) family protein)
- SS1 (Glycogen/starch synthases, ADP-glucose type)
- SS2
- SS3
- SS4 (starch synthase 4)

Carbohydrate metabolism > trehalose metabolism (15):
- TPPJ (Haloacid dehalogenase-like hydrolase (HAD) superfamily protein)
- TPPE (Haloacid dehalogenase-like hydrolase (HAD) superfamily protein)
- TPPC (Haloacid dehalogenase-like hydrolase (HAD) superfamily protein)
- TPS2 (trehalose-6-phosphate synthase)
- TPS3 (trehalose-phosphatase/synthase 3)
- TPPH (Haloacid dehalogenase-like hydrolase (HAD) superfamily protein)
- ATTPPA (Haloacid dehalogenase-like hydrolase (HAD) superfamily protein)
- TPPG (Haloacid dehalogenase-like hydrolase (HAD) superfamily protein)
- TPS1 (trehalose-6-phosphate synthase)
- TPPD (Haloacid dehalogenase-like hydrolase (HAD) superfamily protein)
- TPS4 (trehalose-6-phosphatase synthase S4)
- TPPI (Haloacid dehalogenase-like hydrolase (HAD) superfamily protein)
- TRE1 (trehalase 1)
- TPPF (Haloacid dehalogenase-like hydrolase (HAD) superfamily protein)
- TPPB (trehalose-6-phosphate phosphatase)

Carbohydrate metabolism > oligosaccharide metabolism (12):
DIN10, GolS1, GolS10, GolS2, GolS3, GolS4, GolS5, GolS6, GolS7, SIP1, SIP2, STS

Carbohydrate metabolism > sorbitol metabolism (3):
- AT2G21250 (NAD(P)-linked oxidoreductase superfamily protein)
- AT2G21260 (NAD(P)-linked oxidoreductase superfamily protein)
- AT5G51970 (GroES-like zinc-binding alcohol dehydrogenase family protein)

Carbohydrate metabolism > mannose metabolism (7):
AT1G70820 AT2G21250 AT2G21260 AT2G38740 AT5G17530 DIN9 MEE31

Carbohydrate metabolism > galactose metabolism (1):
- GALK (Mevalonate/galactokinase family protein)

Carbohydrate metabolism > ribose metabolism (1):
- AT1G17160 (pfkB-like carbohydrate kinase family protein)

Carbohydrate metabolism > oxidative pentose phosphate pathway (22):
AT1G63290, AT1G64190, AT2G45290, AT3G01850, AT3G02360, AT3G60750, AT5G41670, EMB2024, EMB3119, G6PD1, G6PD2, G6PD3, G6PD4, G6PD5, G6PD6, PGL1, PGL2, PGL4, PGL5, RPI2, RSW10, TRA2
